Isopentenyl diphosphate biosynthesis via DXP pathway in Candidatus Providencia siddallii

Class: Isoprenoid biosynthesis. Proteins placed by automatic annotation (unreviewed entries).

Sub-pathway: isopentenyl diphosphate from 1-deoxy-D-xylulose 5-phosphate
Step 1 of 6: 1-deoxy-D-xylulose-5-phosphate reductoisomerase (EC 1.1.1.267). Genes: dxr (SOFFGTOCOR_0376, A0A0M6W7H9)
  2-C-methyl-D-erythritol 4-phosphate + NADP(+) = 1-deoxy-D-xylulose 5-phosphate + NADPH + H(+) [RHEA:13717]
Step 2 of 6: 2-C-methyl-D-erythritol 4-phosphate cytidylyltransferase (EC 2.7.7.60). Genes: ispD (SOFFGTOCOR_0614, A0A0M6W9D5)
  2-C-methyl-D-erythritol 4-phosphate + CTP + H(+) = 4-CDP-2-C-methyl-D-erythritol + diphosphate [RHEA:13429]
Step 3 of 6: 4-(cytidine 5'-diphospho)-2-C-methyl-D-erythritol kinase (EC 2.7.1.148). Genes: ispE (SOFFGTOCOR_0222, A0A0M6W8I6)
  4-CDP-2-C-methyl-D-erythritol + ATP = 4-CDP-2-C-methyl-D-erythritol 2-phosphate + ADP + H(+) [RHEA:18437]
Step 4 of 6: 2-C-methyl-D-erythritol 2,4-cyclodiphosphate synthase (EC 4.6.1.12). Genes: ispF (SOFFGTOCOR_0613, A0A0M6WAS8)
  4-CDP-2-C-methyl-D-erythritol 2-phosphate = 2-C-methyl-D-erythritol 2,4-cyclic diphosphate + CMP [RHEA:23864]
Step 5 of 6: (E)-4-hydroxy-3-methylbut-2-enyl-diphosphate synthase (flavodoxin) (EC 1.17.7.3). Genes: ispG (SOFFGTOCOR_0095, A0A0M6W701)
  (2E)-4-hydroxy-3-methylbut-2-enyl diphosphate + oxidized [flavodoxin] + H2O + 2 H(+) = 2-C-methyl-D-erythritol 2,4-cyclic diphosphate + reduced [flavodoxin] [RHEA:43604]
Step 6 of 6: 4-hydroxy-3-methylbut-2-enyl diphosphate reductase (EC 1.17.7.4). Genes: ispH (SOFFGTOCOR_0040, A0A0M6W7V9)
  dimethylallyl diphosphate + 2 oxidized [2Fe-2S]-[ferredoxin] + H2O = (2E)-4-hydroxy-3-methylbut-2-enyl diphosphate + 2 reduced [2Fe-2S]-[ferredoxin] + 2 H(+) [RHEA:24825]
  isopentenyl diphosphate + 2 oxidized [2Fe-2S]-[ferredoxin] + H2O = (2E)-4-hydroxy-3-methylbut-2-enyl diphosphate + 2 reduced [2Fe-2S]-[ferredoxin] + 2 H(+) [RHEA:24488]
